Thymidylate biosynthesis in Georhizobium profundi WS11

Genome GCF_003952725.1 (Alphaproteobacteria); 4 of 7 orthologous groups present.

- Dcd, dCTP deaminase (COG0717; EC 3.5.4.13): D5400_RS05330 (WP_126008384.1, 363 aa)
- Dut, dUTP pyrophosphatase (dUTPase) (COG0756; EC 3.6.1.23): D5400_RS00035 (WP_126006430.1, 158 aa)
- ThyA, Thymidylate synthase (COG0207; EC 2.1.1.45): D5400_RS08515 (WP_126009522.1, 264 aa)
- Tmk, Thymidylate kinase (COG0125; EC 2.7.4.9): D5400_RS12825 (WP_126010371.1, 224 aa)
Not found in this genome: NrdD (COG1328), Dut2 (COG4508), ThyX (COG1351)
